Glycerophospholipid metabolism in Frankia symbiont subsp. Datisca glomerata
Subsystem of Path2Models BMID000000141038, a genome-scale metabolic model of Frankia symbiont subsp. Datisca glomerata. It holds 11 reactions and 20 genes.
The model assigns no subsystems; reactions are grouped by the KEGG pathway of their KEGG reaction, so a group may be only a fragment of its pathway. Arrows are two-way because the pipeline did not curate directions.

1. sn-Glycero-3-phosphoethanolamine glycerophosphohydrolase (MNXR2803_i), EC 3.1.4.2, 3.1.4.46
   H2O + sn-glycero-3-phosphoethanolamine zwitterion <=> H(+) + ethanolamine + sn-glycerol 3-phosphate(2-)  (intracellular)
   Genes: FsymDg_0356 or FsymDg_0959 or FsymDg_0977
   KEGG R01470

2. ethanolamine ammonia-lyase (acetaldehyde-forming) (MNXR1921_i), EC 4.3.1.7
   NH4(+) + acetaldehyde <=> ethanolamine  (intracellular)
   Genes: FsymDg_4402 or MetaCyc_GHLT_4440_MONOMER
   KEGG R00749

3. acyl-CoA:sn-glycerol-3-phosphate 1-O-acyltransferase (MNXR6027_i), EC 2.3.1.15
   CoA + 1-acyl-sn-glycerol 3-phosphate <=> acyl-CoA + sn-glycerol 3-phosphate(2-)  (intracellular)
   Genes: FsymDg_3686
   KEGG R00851

4. acyl-CoA:1-acyl-sn-glycerol-3-phosphate 2-O-acyltransferase (MNXR7806_i), EC 2.3.1.51
   a 1,2-diacylglycerol-3-phosphate + CoA <=> 1-acyl-sn-glycerol 3-phosphate + acyl-CoA  (intracellular)
   Genes: FsymDg_3149 or MetaCyc_GHLT_2610_MONOMER
   KEGG R02241

5. sn-Glycerol-3-phosphate:NAD+ 2-oxidoreductase (MNXR2438_i), EC 1.1.1.261, 1.1.1.8, 1.1.1.94
   H(+) + NADH(2-) + glycerone phosphate <=> sn-glycerol 3-phosphate(2-) + NAD(+)  (intracellular)
   Genes: FsymDg_2589 or FsymDg_3701
   KEGG R00842

6. sn-Glycerol-3-phosphate:NADP+ 2-oxidoreductase (MNXR2439_i), EC 1.1.1.261, 1.1.1.94
   H(+) + NADPH + glycerone phosphate <=> NADP(+) + sn-glycerol 3-phosphate(2-)  (intracellular)
   Genes: FsymDg_2589 or FsymDg_3701 or MetaCyc_GHLT_2612_MONOMER or MetaCyc_GHLT_3729_MONOMER
   KEGG R00844

7. sn-Glycerol-3-phosphate:(acceptor) 2-oxidoreductase (MNXR55514_i), EC 1.1.5.3, 1.1.99.5
   H(+) + sn-glycerol 3-phosphate(2-) + FAD <=> H(+) + FADH2 + glycerone phosphate  (intracellular)
   Genes: FsymDg_1329 or FsymDg_1332
   KEGG R00848

8. sn-Glycero-3-phosphocholine glycerophosphohydrolase (MNXR2802_i), EC 3.1.4.2, 3.1.4.46
   H2O + L-alpha-glycerophosphocholine <=> H(+) + sn-glycerol 3-phosphate(2-) + choline  (intracellular)
   Genes: FsymDg_0356 or FsymDg_0959 or FsymDg_0977
   KEGG R01030

9. CDP-diacylglycerol:sn-glycerol-3-phosphate 3-phosphatidyltransferase (MNXR1099_i), EC 2.7.8.5
   H(+) + CMP + 3-(3-sn-phosphatidyl)-sn-glycerol 1-phosphate <=> a CDP-diacylglycerol + sn-glycerol 3-phosphate(2-)  (intracellular)
   Genes: FsymDg_2173 or FsymDg_2559 or FsymDg_3617
   KEGG R01801

10. CTP:phosphatidate cytidyltransferase (MNXR5890_i), EC 2.7.7.41
   H(+) + diphosphate(3-) + a CDP-diacylglycerol <=> H(+) + a 1,2-diacylglycerol-3-phosphate + CTP(3-)  (intracellular)
   Genes: FsymDg_3658 or MetaCyc_GHLT_3686_MONOMER
   KEGG R01799

11. ATP:1,2-diacylglycerol 3-phosphotransferase (MNXR1417_i), EC 2.7.1.107
   H(+) + a 1,2-diacylglycerol-3-phosphate + ADP <=> ATP + 1,2-diacyl-sn-glycerol  (intracellular)
   Genes: MetaCyc_GHLT_994_MONOMER
   KEGG R02240

Genes: FsymDg_3149, MetaCyc_GHLT_2610_MONOMER, FsymDg_3686, FsymDg_0356, FsymDg_0959, FsymDg_0977, FsymDg_2589, FsymDg_3701, MetaCyc_GHLT_2612_MONOMER, MetaCyc_GHLT_3729_MONOMER, FsymDg_1329, FsymDg_1332, FsymDg_4402, MetaCyc_GHLT_4440_MONOMER, FsymDg_3658, MetaCyc_GHLT_3686_MONOMER, FsymDg_2173, FsymDg_2559, FsymDg_3617, MetaCyc_GHLT_994_MONOMER